Protein modification > phosphorylation > TKL protein kinase superfamily > protein kinase (LRR-IX)
Oryza alta, MapMan bin assignment (PLAZA 5.0)

Identifier: 18.4.1.9
Parent bin: Protein modification > phosphorylation > TKL protein kinase superfamily

Genes assigned to this bin (4):
GWHGAZTO026371, GWHGAZTO046172, GWHGAZTO063857, GWHGAZTO076281
